CMP-3-deoxy-D-manno-octulosonate biosynthesis in Parvibaculum sedimenti

Class: Nucleotide-sugar biosynthesis. Proteins placed by automatic annotation (unreviewed entries).

Sub-pathway: CMP-3-deoxy-D-manno-octulosonate from 3-deoxy-D-manno-octulosonate and CTP
Step 1 of 1: 3-deoxy-manno-octulosonate cytidylyltransferase (EC 2.7.7.38). Genes: kdsB (F2P47_01630, A0A6N6VPT2)
  3-deoxy-alpha-D-manno-oct-2-ulosonate + CTP = CMP-3-deoxy-beta-D-manno-octulosonate + diphosphate [RHEA:23448]
